One subsystem of AGORA2 Lachnospiraceae nov ERR1204046, a genome-scale metabolic model of Lachnospiraceae nov ERR1204046, version 2.01: 144 reactions and 19 genes (part 2 of 2).
Reactions are grouped by the subsystem they have in other AGORA2 strains.

- CTP + H+ + 1,2-dianteisoheptadecanoyl-sn-glycerol 3-phosphate (14-methyl-hexadecanoyl, anteiso-C17) -> CDP-1,2-dianteisoheptadecanoylglycerol (14-methyl-hexadecanoyl, anteiso-C17) + Diphosphate in the cytoplasm. anteisoheptadecanoyl-phosphatidate cytidylyltransferase (EC 2.7.7.41), encoded by ERR1204046.contigs.RAST.CDS.1275. MetaNetX MNXR80502.
- CDP-1,2-dianteisoheptadecanoylglycerol (14-methyl-hexadecanoyl, anteiso-C17) + Glycerol 3-phosphate -> CMP + H+ + Phosphatidylglycerophosphate (14-methyl-hexadecanoyl, anteiso-C17) in the cytoplasm. anteisoheptadecanoyl-CDPdiacylglycerolsn-glycerol-3-phosphate 3-phosphatidyltransferase (EC 2.7.8.5), encoded by ERR1204046.contigs.RAST.CDS.2854. MetaNetX MNXR28717.
- H2O + Phosphatidylglycerophosphate (14-methyl-hexadecanoyl, anteiso-C17) -> Phosphatidylglycerol (14-methyl-hexadecanoyl, anteiso-C17) + phosphate in the cytoplasm. anteisoheptadecanoyl-Phosphatidylglycerophosphate phosphohydrolase (EC 3.1.3.27), encoded by ERR1204046.contigs.RAST.CDS.3536. MetaNetX MNXR28723.
- CDP-1,2-dianteisoheptadecanoylglycerol (14-methyl-hexadecanoyl, anteiso-C17) + L-serine -> CMP + H+ + Phosphatidylserine (14-methyl-hexadecanoyl, anteiso-C17) in the cytoplasm. anteisoheptadecanoyl-CDPdiacylglycerol-serine O-phosphatidyltransferase (EC 2.7.8.8), no gene assigned. MetaNetX MNXR28684.
- H+ + Phosphatidylserine (14-methyl-hexadecanoyl, anteiso-C17) -> CO2 + Phosphatidylethanolamine (14-methyl-hexadecanoyl, anteiso-C17) in the cytoplasm. anteisoheptadecanoyl-phosphatidylserine decarboxylase (EC 4.1.1.65), no gene assigned. MetaNetX MNXR28690.
- Glycerol 3-phosphate + H+ + fa1coa,Iso-C14:0 CoA Isotetradecanoyl-CoA -> 1-isotetradecanoyl-sn-glycerol 3-phosphate (12-methyl-tridecanoyl, iso-C14) + CoA in the cytoplasm. isotetradecanoyl-glycerol-3-phosphate O-acyltransferase (EC 2.3.1.15), encoded by ERR1204046.contigs.RAST.CDS.2278 and ERR1204046.contigs.RAST.CDS.657. MetaNetX MNXR28664.
- 1-isotetradecanoyl-sn-glycerol 3-phosphate (12-methyl-tridecanoyl, iso-C14) + fa1coa,Iso-C14:0 CoA Isotetradecanoyl-CoA -> CoA + H+ + 1,2-diisotetradecanoyl-sn-glycerol 3-phosphate (12-methyl-tridecanoyl, iso-C14) in the cytoplasm. isotetradecanoyl-1-acylglycerol-3-phosphate O-acyltransferase (EC 2.3.1.51), encoded by ERR1204046.contigs.RAST.CDS.2129 or ERR1204046.contigs.RAST.CDS.3081. MetaNetX MNXR28673.
- CTP + H+ + 1,2-diisotetradecanoyl-sn-glycerol 3-phosphate (12-methyl-tridecanoyl, iso-C14) -> CDP-1,2-diisotetradecanoylglycerol (12-methyl-tridecanoyl, iso-C14) + Diphosphate in the cytoplasm. isotetradecanoyl-phosphatidate cytidylyltransferase (EC 2.7.7.41), encoded by ERR1204046.contigs.RAST.CDS.1275. MetaNetX MNXR80503.
- CDP-1,2-diisotetradecanoylglycerol (12-methyl-tridecanoyl, iso-C14) + Glycerol 3-phosphate -> CMP + H+ + Phosphatidylglycerophosphate (12-methyltridecanoyl, iso-C14) in the cytoplasm. isotetradecanoyl-CDPdiacylglycerolsn-glycerol-3-phosphate 3-phosphatidyltransferase (EC 2.7.8.5), encoded by ERR1204046.contigs.RAST.CDS.2854. MetaNetX MNXR28718.
- H2O + Phosphatidylglycerophosphate (12-methyltridecanoyl, iso-C14) -> Phosphatidylglycerol (12-methyltridecanoyl, iso-C14) + phosphate in the cytoplasm. isotetradecanoyl-Phosphatidylglycerophosphate phosphohydrolase (EC 3.1.3.27), encoded by ERR1204046.contigs.RAST.CDS.3536. MetaNetX MNXR28724.
- Glycerol 3-phosphate + H+ + fa3coa,Iso-C15:0 CoA Isopentadecanoyl-CoA -> 1-isopentadecanoyl-sn-glycerol 3-phosphate (13-methyl-tetradecanoyl, iso-C15) + CoA in the cytoplasm. isopentadecanoyl-glycerol-3-phosphate O-acyltransferase (EC 2.3.1.15), encoded by ERR1204046.contigs.RAST.CDS.2278 and ERR1204046.contigs.RAST.CDS.657. MetaNetX MNXR28665.
- 1-isopentadecanoyl-sn-glycerol 3-phosphate (13-methyl-tetradecanoyl, iso-C15) + fa3coa,Iso-C15:0 CoA Isopentadecanoyl-CoA -> CoA + H+ + 1,2-diisopentadecanoyl-sn-glycerol 3-phosphate (13-methyl-tetradecanoyl, iso-C15) in the cytoplasm. isopentadecanoyl-1-acylglycerol-3-phosphate O-acyltransferase (EC 2.3.1.51), encoded by ERR1204046.contigs.RAST.CDS.2129 or ERR1204046.contigs.RAST.CDS.3081. MetaNetX MNXR28674.
- CTP + H+ + 1,2-diisopentadecanoyl-sn-glycerol 3-phosphate (13-methyl-tetradecanoyl, iso-C15) -> CDP-1,2-diisopentadecanoylglycerol (13-methyl-tetradecanoyl, iso-C15) + Diphosphate in the cytoplasm. isopentadecanoyl-phosphatidate cytidylyltransferase (EC 2.7.7.41), encoded by ERR1204046.contigs.RAST.CDS.1275. MetaNetX MNXR80504.
- CDP-1,2-diisopentadecanoylglycerol (13-methyl-tetradecanoyl, iso-C15) + Glycerol 3-phosphate -> CMP + H+ + Phosphatidylglycerophosphate (13-methyltetradecanoyl, iso-C15) in the cytoplasm. isopentadecanoyl-CDPdiacylglycerolsn-glycerol-3-phosphate 3-phosphatidyltransferase (EC 2.7.8.5), encoded by ERR1204046.contigs.RAST.CDS.2854. MetaNetX MNXR28719.
- H2O + Phosphatidylglycerophosphate (13-methyltetradecanoyl, iso-C15) -> Phosphatidylglycerol (13-methyltetradecanoyl, iso-C15) + phosphate in the cytoplasm. isopentadecanoyl-Phosphatidylglycerophosphate phosphohydrolase (EC 3.1.3.27), encoded by ERR1204046.contigs.RAST.CDS.3536. MetaNetX MNXR28725.
- Glycerol 3-phosphate + H+ + fa6coa,Iso-C16:0 CoA Isohexadecanoyl-CoA -> 1-isohexadecanoyl-sn-glycerol 3-phosphate (14-methyl-pentadecanoyl, iso-C16) + CoA in the cytoplasm. isohexadecanoyl-glycerol-3-phosphate O-acyltransferase (EC 2.3.1.15), encoded by ERR1204046.contigs.RAST.CDS.657 and ERR1204046.contigs.RAST.CDS.2278. MetaNetX MNXR28667.
- 1-isohexadecanoyl-sn-glycerol 3-phosphate (14-methyl-pentadecanoyl, iso-C16) + fa6coa,Iso-C16:0 CoA Isohexadecanoyl-CoA -> CoA + H+ + 1,2-diisohexadecanoyl-sn-glycerol 3-phosphate (14-methyl-pentadecanoyl, iso-C16) in the cytoplasm. isohexadecanoyl-1-acylglycerol-3-phosphate O-acyltransferase (EC 2.3.1.51), encoded by ERR1204046.contigs.RAST.CDS.2129 or ERR1204046.contigs.RAST.CDS.3081. MetaNetX MNXR28676.
- CTP + H+ + 1,2-diisohexadecanoyl-sn-glycerol 3-phosphate (14-methyl-pentadecanoyl, iso-C16) -> CDP-1,2-diisohexadecanoylglycerol (14-methyl-pentadecanoyl, iso-C16) + Diphosphate in the cytoplasm. isohexadecanoyl-phosphatidate cytidylyltransferase (EC 2.7.7.41), encoded by ERR1204046.contigs.RAST.CDS.1275. MetaNetX MNXR80506.
- CDP-1,2-diisohexadecanoylglycerol (14-methyl-pentadecanoyl, iso-C16) + Glycerol 3-phosphate -> CMP + H+ + Phosphatidylglycerophosphate (14-methylpentadecanoyl, iso-C16) in the cytoplasm. isohexadecanoyl-CDPdiacylglycerolsn-glycerol-3-phosphate 3-phosphatidyltransferase (EC 2.7.8.5), encoded by ERR1204046.contigs.RAST.CDS.2854. MetaNetX MNXR28721.
- H2O + Phosphatidylglycerophosphate (14-methylpentadecanoyl, iso-C16) -> Phosphatidylglycerol (14-methylpentadecanoyl, iso-C16) + phosphate in the cytoplasm. isohexadecanoyl-Phosphatidylglycerophosphate phosphohydrolase (EC 3.1.3.27), encoded by ERR1204046.contigs.RAST.CDS.3536. MetaNetX MNXR28727.
- Glycerol 3-phosphate + fa11coa, Iso-C17:0 CoA Isoheptadecanoyl-CoA -> 1-isoheptadecanoyl-sn-glycerol 3-phosphate (15-methyl-hexadecanoyl, iso-C17) + CoA in the cytoplasm. isoheptadecanoyl-glycerol-3-phosphate O-acyltransferase (EC 2.3.1.15), encoded by ERR1204046.contigs.RAST.CDS.2278 and ERR1204046.contigs.RAST.CDS.657. MetaNetX MNXR28662.
- 1-isoheptadecanoyl-sn-glycerol 3-phosphate (15-methyl-hexadecanoyl, iso-C17) + fa11coa, Iso-C17:0 CoA Isoheptadecanoyl-CoA -> CoA + 1,2-diisoheptadecanoyl-sn-glycerol 3-phosphate (15-methyl-hexadecanoyl, iso-C17) in the cytoplasm. isoheptadecanoyl-1-acylglycerol-3-phosphate O-acyltransferase (EC 2.3.1.51), encoded by ERR1204046.contigs.RAST.CDS.2129 or ERR1204046.contigs.RAST.CDS.3081. MetaNetX MNXR28672.
- CTP + H+ + 1,2-diisoheptadecanoyl-sn-glycerol 3-phosphate (15-methyl-hexadecanoyl, iso-C17) -> CDP-1,2-diisoheptadecanoylglycerol (15-methyl-hexadecanoyl, iso-C17) + Diphosphate in the cytoplasm. isoheptadecanoyl-phosphatidate cytidylyltransferase (EC 2.7.7.41), encoded by ERR1204046.contigs.RAST.CDS.1275. MetaNetX MNXR80501.
- CDP-1,2-diisoheptadecanoylglycerol (15-methyl-hexadecanoyl, iso-C17) + Glycerol 3-phosphate -> CMP + H+ + Phosphatidylglycerophosphate (15-methyl-hexadecanoyl, iso-C17) in the cytoplasm. isoheptadecanoyl-CDPdiacylglycerolsn-glycerol-3-phosphate 3-phosphatidyltransferase (EC 2.7.8.5), encoded by ERR1204046.contigs.RAST.CDS.2854. MetaNetX MNXR28716.
- H2O + Phosphatidylglycerophosphate (15-methyl-hexadecanoyl, iso-C17) -> Phosphatidylglycerol (15-methyl-hexadecanoyl, iso-C17) + phosphate in the cytoplasm. isoheptadecanoyl-Phosphatidylglycerophosphate phosphohydrolase (EC 3.1.3.27), encoded by ERR1204046.contigs.RAST.CDS.3536. MetaNetX MNXR28722.
- CDP-1,2-diisoheptadecanoylglycerol (15-methyl-hexadecanoyl, iso-C17) + L-serine -> CMP + H+ + Phosphatidylserine (15-methyl-hexadecanoyl, iso-C17) in the cytoplasm. isoheptadecanoyl-CDPdiacylglycerol-serine O-phosphatidyltransferase (EC 2.7.8.8), no gene assigned. MetaNetX MNXR28683.
- H+ + Phosphatidylserine (15-methyl-hexadecanoyl, iso-C17) -> CO2 + Phosphatidylethanolamine (15-methyl-hexadecanoyl, iso-C17) in the cytoplasm. isoheptadecanoyl-phosphatidylserine decarboxylase (EC 4.1.1.65), no gene assigned. MetaNetX MNXR28689.
- CTP + Glycerol 3-phosphate + H+ -> CDPglycerol + Diphosphate in the cytoplasm. glycerol-3-phosphate cytidylyltransferase (EC 2.7.7.39), no gene assigned. MetaNetX MNXR99874.
- Glycerol 3-phosphate + NAD+ <-> Dihydroxyacetone phosphate + H+ + NADH in the cytoplasm. Glycerol-3-Phosphate Dehydrogenase (NAD) (EC 1.1.1.94), encoded by ERR1204046.contigs.RAST.CDS.658. MetaNetX MNXR2438.
- Glycerol 3-phosphate + NADP+ -> Dihydroxyacetone phosphate + H+ + NADPH in the cytoplasm. glycerol-3-phosphate dehydrogenase (NADP) (EC 1.1.1.94), encoded by ERR1204046.contigs.RAST.CDS.658. Rhea 11099; KEGG R00844; MetaNetX MNXR99877.
- sn-Glycero-3-phosphocholine + H2O -> Choline + Glycerol 3-phosphate + H+ in the cytoplasm. Glycerophosphodiester Phosphodiesterase (Glycerophosphocholine) (EC 3.1.4.2, 3.1.4.46), encoded by ERR1204046.contigs.RAST.CDS.2246 or ERR1204046.contigs.RAST.CDS.2132 or ERR1204046.contigs.RAST.CDS.533 or ERR1204046.contigs.RAST.CDS.901. Rhea 16064; KEGG R01030; MetaNetX MNXR100410.
- 1-Acyl-sn-glycero-3-phosphoethanolamine (n-C12:0) + H2O -> laurate + sn-Glycero-3-phosphoethanolamine + H+ in the cytoplasm. Lysophospholipase L1 (2-acylglycerophosphoethanolamine, n-C12:0) (EC 3.1.1.5), encoded by ERR1204046.contigs.RAST.CDS.1489 or ERR1204046.contigs.RAST.CDS.1456. MetaNetX MNXR94194.
- sn-Glycero-3-phosphoethanolamine + H2O -> Ethanolamine + Glycerol 3-phosphate + H+ in the cytoplasm. Glycerophosphodiester phosphodiesterase (Glycerophosphoethanolamine) (EC 3.1.4.46), encoded by ERR1204046.contigs.RAST.CDS.901 or ERR1204046.contigs.RAST.CDS.533 or ERR1204046.contigs.RAST.CDS.2132 or ERR1204046.contigs.RAST.CDS.2246. MetaNetX MNXR2803.
- 1-Acyl-sn-glycero-3-phosphoethanolamine (n-C14:0) + H2O -> sn-Glycero-3-phosphoethanolamine + H+ + tetradecanoate (n-C14:0) in the cytoplasm. Lysophospholipase L1 (2-acylglycerophosphoethanolamine, n-C14:0) (EC 3.1.1.5), encoded by ERR1204046.contigs.RAST.CDS.1489 or ERR1204046.contigs.RAST.CDS.1456. MetaNetX MNXR3277.
- 1-Acyl-sn-glycero-3-phosphoethanolamine (n-C14:1) + H2O -> sn-Glycero-3-phosphoethanolamine + H+ + tetradecenoate (n-C14:1) in the cytoplasm. Lysophospholipase L1 (2-acylglycerophosphoethanolamine, n-C14:1) (EC 3.1.1.5), encoded by ERR1204046.contigs.RAST.CDS.1489 or ERR1204046.contigs.RAST.CDS.1456. MetaNetX MNXR94195.
- 1-Acyl-sn-glycero-3-phosphoethanolamine (n-C16:0) + H2O -> sn-Glycero-3-phosphoethanolamine + H+ + Hexadecanoate (n-C16:0) in the cytoplasm. Lysophospholipase L1 (2-acylglycerophosphoethanolamine, n-C16:0) (EC 3.1.1.5), encoded by ERR1204046.contigs.RAST.CDS.1489 or ERR1204046.contigs.RAST.CDS.1456. MetaNetX MNXR3279.
- 1-Acyl-sn-glycero-3-phosphoethanolamine (n-C16:1) + H2O -> sn-Glycero-3-phosphoethanolamine + H+ + Hexadecenoate (n-C16:1) in the cytoplasm. Lysophospholipase L1 (2-acylglycerophosphoethanolamine, n-C16:1) (EC 3.1.1.5), encoded by ERR1204046.contigs.RAST.CDS.1489 or ERR1204046.contigs.RAST.CDS.1456. MetaNetX MNXR94196.
- 1-Acyl-sn-glycero-3-phosphoethanolamine (n-C18:0) + H2O -> sn-Glycero-3-phosphoethanolamine + H+ + octadecanoate (n-C18:0) in the cytoplasm. Lysophospholipase L1 (2-acylglycerophosphoethanolamine, n-C18:0) (EC 3.1.1.5), encoded by ERR1204046.contigs.RAST.CDS.1489 or ERR1204046.contigs.RAST.CDS.1456. MetaNetX MNXR80382.
- 1-Acyl-sn-glycero-3-phosphoethanolamine (n-C18:1) + H2O -> sn-Glycero-3-phosphoethanolamine + H+ + octadecenoate (n-C18:1) in the cytoplasm. Lysophospholipase L1 (2-acylglycerophosphoethanolamine, n-C18:1) (EC 3.1.1.5), encoded by ERR1204046.contigs.RAST.CDS.1489 or ERR1204046.contigs.RAST.CDS.1456. MetaNetX MNXR80383.
- 1-Acyl-sn-glycero-3-phosphoglycerol (n-C12:0) + H2O -> laurate + Glycerophosphoglycerol + H+ in the cytoplasm. Lysophospholipase L1 (2-acylglycerophosphoglycerol, n-C12:0) (EC 3.1.1.5), encoded by ERR1204046.contigs.RAST.CDS.1489 or ERR1204046.contigs.RAST.CDS.1456. MetaNetX MNXR94197.
- Glycerophosphoglycerol + H2O -> Glycerol 3-phosphate + Glycerol + H+ in the cytoplasm. Glycerophosphodiester phosphodiesterase (Glycerophosphoglycerol) (EC 3.1.4.46), encoded by ERR1204046.contigs.RAST.CDS.901 or ERR1204046.contigs.RAST.CDS.533 or ERR1204046.contigs.RAST.CDS.2132 or ERR1204046.contigs.RAST.CDS.2246. MetaNetX MNXR69183.
- 1-Acyl-sn-glycero-3-phosphoglycerol (n-C14:0) + H2O -> Glycerophosphoglycerol + H+ + tetradecanoate (n-C14:0) in the cytoplasm. Lysophospholipase L1 (2-acylglycerophosphoglycerol, n-C14:0) (EC 3.1.1.5), encoded by ERR1204046.contigs.RAST.CDS.1489 or ERR1204046.contigs.RAST.CDS.1456. MetaNetX MNXR94198.
- 1-Acyl-sn-glycero-3-phosphoglycerol (n-C14:1) + H2O -> Glycerophosphoglycerol + H+ + tetradecenoate (n-C14:1) in the cytoplasm. Lysophospholipase L1 (2-acylglycerophosphoglycerol, n-C14:1) (EC 3.1.1.5), encoded by ERR1204046.contigs.RAST.CDS.1489 or ERR1204046.contigs.RAST.CDS.1456. MetaNetX MNXR94199.
- 1-Acyl-sn-glycero-3-phosphoglycerol (n-C16:0) + H2O -> Glycerophosphoglycerol + H+ + Hexadecanoate (n-C16:0) in the cytoplasm. Lysophospholipase L1 (2-acylglycerophosphoglycerol, n-C16:0) (EC 3.1.1.5), encoded by ERR1204046.contigs.RAST.CDS.1489 or ERR1204046.contigs.RAST.CDS.1456. MetaNetX MNXR94200.
- 1-Acyl-sn-glycero-3-phosphoglycerol (n-C16:1) + H2O -> Glycerophosphoglycerol + H+ + Hexadecenoate (n-C16:1) in the cytoplasm. Lysophospholipase L1 (2-acylglycerophosphoglycerol, n-C16:1) (EC 3.1.1.5), encoded by ERR1204046.contigs.RAST.CDS.1489 or ERR1204046.contigs.RAST.CDS.1456. MetaNetX MNXR94201.
- 1-Acyl-sn-glycero-3-phosphoglycerol (n-C18:0) + H2O -> Glycerophosphoglycerol + H+ + octadecanoate (n-C18:0) in the cytoplasm. Lysophospholipase L1 (2-acylglycerophosphoglycerol, n-C18:0) (EC 3.1.1.5), encoded by ERR1204046.contigs.RAST.CDS.1489 or ERR1204046.contigs.RAST.CDS.1456. MetaNetX MNXR94202.
- 1-Acyl-sn-glycero-3-phosphoglycerol (n-C18:1) + H2O -> Glycerophosphoglycerol + H+ + octadecenoate (n-C18:1) in the cytoplasm. Lysophospholipase L1 (2-acylglycerophosphoglycerol, n-C18:1) (EC 3.1.1.5), encoded by ERR1204046.contigs.RAST.CDS.1489 or ERR1204046.contigs.RAST.CDS.1456. MetaNetX MNXR69346.
- 2-dodecanoyl-sn-glycerol 3-phosphate + H2O -> laurate + Glycerol 3-phosphate + 2 H+ in the cytoplasm. Lysophospholipase L2 (2-acylglycerophosphotidate, n-C12:0) (EC 3.1.1.5), encoded by ERR1204046.contigs.RAST.CDS.1489 or ERR1204046.contigs.RAST.CDS.1456. MetaNetX MNXR69347.
- 2-tetradecanoyl-sn-glycerol 3-phosphate + H2O -> Glycerol 3-phosphate + 2 H+ + tetradecanoate (n-C14:0) in the cytoplasm. Lysophospholipase L2 (2-acylglycerophosphotidate, n-C14:0) (EC 3.1.1.5), encoded by ERR1204046.contigs.RAST.CDS.1489 or ERR1204046.contigs.RAST.CDS.1456. MetaNetX MNXR69348.
- 2-tetradec-7-enoyl-sn-glycerol 3-phosphate + H2O -> Glycerol 3-phosphate + 2 H+ + tetradecenoate (n-C14:1) in the cytoplasm. Lysophospholipase L2 (2-acylglycerophosphotidate, n-C14:1) (EC 3.1.1.5), encoded by ERR1204046.contigs.RAST.CDS.1489 or ERR1204046.contigs.RAST.CDS.1456. MetaNetX MNXR69349.
- 2-hexadecanoyl-sn-glycerol 3-phosphate + H2O -> Glycerol 3-phosphate + 2 H+ + Hexadecanoate (n-C16:0) in the cytoplasm. Lysophospholipase L2 (2-acylglycerophosphotidate, n-C16:0) (EC 3.1.1.5), encoded by ERR1204046.contigs.RAST.CDS.1489 or ERR1204046.contigs.RAST.CDS.1456. MetaNetX MNXR83224.
- 2-hexadec-9-enoyl-sn-glycerol 3-phosphate + H2O -> Glycerol 3-phosphate + 2 H+ + Hexadecenoate (n-C16:1) in the cytoplasm. Lysophospholipase L2 (2-acylglycerophosphotidate, n-C16:1) (EC 3.1.1.5), encoded by ERR1204046.contigs.RAST.CDS.1489 or ERR1204046.contigs.RAST.CDS.1456. MetaNetX MNXR80385.
- 2-octadecanoyl-sn-glycerol 3-phosphate + H2O -> Glycerol 3-phosphate + 2 H+ + octadecanoate (n-C18:0) in the cytoplasm. Lysophospholipase L2 (2-acylglycerophosphotidate, n-C18:0) (EC 3.1.1.5), encoded by ERR1204046.contigs.RAST.CDS.1489 or ERR1204046.contigs.RAST.CDS.1456. MetaNetX MNXR83225.
- 2-octadec-11-enoyl-sn-glycerol 3-phosphate + H2O -> Glycerol 3-phosphate + 2 H+ + octadecenoate (n-C18:1) in the cytoplasm. Lysophospholipase L2 (2-acylglycerophosphotidate, n-C18:1) (EC 3.1.1.5), encoded by ERR1204046.contigs.RAST.CDS.1489 or ERR1204046.contigs.RAST.CDS.1456. MetaNetX MNXR69352.
- 2-Acyl-sn-glycero-3-phosphoethanolamine (n-C12:0) + H2O -> laurate + sn-Glycero-3-phosphoethanolamine + H+ in the cytoplasm. Lysophospholipase L2 (2-acylglycerophosphoethanolamine, n-C12:0) (EC 3.1.1.5), encoded by ERR1204046.contigs.RAST.CDS.1489 or ERR1204046.contigs.RAST.CDS.1456. MetaNetX MNXR94217.
- 2-Acyl-sn-glycero-3-phosphoethanolamine (n-C14:0) + H2O -> sn-Glycero-3-phosphoethanolamine + H+ + tetradecanoate (n-C14:0) in the cytoplasm. Lysophospholipase L2 (2-acylglycerophosphoethanolamine, n-C14:0) (EC 3.1.1.5), encoded by ERR1204046.contigs.RAST.CDS.1489 or ERR1204046.contigs.RAST.CDS.1456. MetaNetX MNXR3312.
- 2-Acyl-sn-glycero-3-phosphoethanolamine (n-C14:1) + H2O -> sn-Glycero-3-phosphoethanolamine + H+ + tetradecenoate (n-C14:1) in the cytoplasm. Lysophospholipase L2 (2-acylglycerophosphoethanolamine, n-C14:1) (EC 3.1.1.5), encoded by ERR1204046.contigs.RAST.CDS.1489 or ERR1204046.contigs.RAST.CDS.1456. MetaNetX MNXR94218.
- 2-Acyl-sn-glycero-3-phosphoethanolamine (n-C16:0) + H2O -> sn-Glycero-3-phosphoethanolamine + H+ + Hexadecanoate (n-C16:0) in the cytoplasm. Lysophospholipase L2 (2-acylglycerophosphoethanolamine, n-C16:0) (EC 3.1.1.5), encoded by ERR1204046.contigs.RAST.CDS.1489 or ERR1204046.contigs.RAST.CDS.1456. MetaNetX MNXR69370.
- 2-Acyl-sn-glycero-3-phosphoethanolamine (n-C16:1) + H2O -> sn-Glycero-3-phosphoethanolamine + H+ + Hexadecenoate (n-C16:1) in the cytoplasm. Lysophospholipase L2 (2-acylglycerophosphoethanolamine, n-C16:1) (EC 3.1.1.5), encoded by ERR1204046.contigs.RAST.CDS.1489 or ERR1204046.contigs.RAST.CDS.1456. MetaNetX MNXR94219.
- 2-Acyl-sn-glycero-3-phosphoethanolamine (n-C18:0) + H2O -> sn-Glycero-3-phosphoethanolamine + H+ + octadecanoate (n-C18:0) in the cytoplasm. Lysophospholipase L2 (2-acylglycerophosphoethanolamine, n-C18:0) (EC 3.1.1.5), encoded by ERR1204046.contigs.RAST.CDS.1489 or ERR1204046.contigs.RAST.CDS.1456. MetaNetX MNXR69371.
- 2-Acyl-sn-glycero-3-phosphoethanolamine (n-C18:1) + H2O -> sn-Glycero-3-phosphoethanolamine + H+ + octadecenoate (n-C18:1) in the cytoplasm. Lysophospholipase L2 (2-acylglycerophosphoethanolamine, n-C18:1) (EC 3.1.1.5), encoded by ERR1204046.contigs.RAST.CDS.1489 or ERR1204046.contigs.RAST.CDS.1456. MetaNetX MNXR94220.
- 2-Acyl-sn-glycero-3-phosphoglycerol (n-C12:0) + H2O -> laurate + Glycerophosphoglycerol + H+ in the cytoplasm. Lysophospholipase L2 (2-acylglycerophosphoglycerol, n-C12:0) (EC 3.1.1.5), encoded by ERR1204046.contigs.RAST.CDS.1489 or ERR1204046.contigs.RAST.CDS.1456. MetaNetX MNXR94221.
- 2-Acyl-sn-glycero-3-phosphoglycerol (n-C14:0) + H2O -> Glycerophosphoglycerol + H+ + tetradecanoate (n-C14:0) in the cytoplasm. Lysophospholipase L2 (2-acylglycerophosphoglycerol, n-C14:0) (EC 3.1.1.5), encoded by ERR1204046.contigs.RAST.CDS.1489 or ERR1204046.contigs.RAST.CDS.1456. MetaNetX MNXR94222.
- 2-Acyl-sn-glycero-3-phosphoglycerol (n-C14:1) + H2O -> Glycerophosphoglycerol + H+ + tetradecenoate (n-C14:1) in the cytoplasm. Lysophospholipase L2 (2-acylglycerophosphoglycerol, n-C14:1) (EC 3.1.1.5), encoded by ERR1204046.contigs.RAST.CDS.1489 or ERR1204046.contigs.RAST.CDS.1456. MetaNetX MNXR94223.
- 2-Acyl-sn-glycero-3-phosphoglycerol (n-C16:0) + H2O -> Glycerophosphoglycerol + H+ + Hexadecanoate (n-C16:0) in the cytoplasm. Lysophospholipase L2 (2-acylglycerophosphoglycerol, n-C16:0) (EC 3.1.1.5), encoded by ERR1204046.contigs.RAST.CDS.1489 or ERR1204046.contigs.RAST.CDS.1456. MetaNetX MNXR94224.
- 2-Acyl-sn-glycero-3-phosphoglycerol (n-C16:1) + H2O -> Glycerophosphoglycerol + H+ + Hexadecenoate (n-C16:1) in the cytoplasm. Lysophospholipase L2 (2-acylglycerophosphoglycerol, n-C16:1) (EC 3.1.1.5), encoded by ERR1204046.contigs.RAST.CDS.1489 or ERR1204046.contigs.RAST.CDS.1456. MetaNetX MNXR94225.
- 2-Acyl-sn-glycero-3-phosphoglycerol (n-C18:0) + H2O -> Glycerophosphoglycerol + H+ + octadecanoate (n-C18:0) in the cytoplasm. Lysophospholipase L2 (2-acylglycerophosphoglycerol, n-C18:0) (EC 3.1.1.5), encoded by ERR1204046.contigs.RAST.CDS.1489 or ERR1204046.contigs.RAST.CDS.1456. MetaNetX MNXR94226.
- 2-Acyl-sn-glycero-3-phosphoglycerol (n-C18:1) + H2O -> Glycerophosphoglycerol + H+ + octadecenoate (n-C18:1) in the cytoplasm. Lysophospholipase L2 (2-acylglycerophosphoglycerol, n-C18:1) (EC 3.1.1.5), encoded by ERR1204046.contigs.RAST.CDS.1489 or ERR1204046.contigs.RAST.CDS.1456. MetaNetX MNXR94227.

Subsystem: Glycerophospholipid metabolism